Organism: Chlamydomonas reinhardtii
Source: MapMan bin assignment (MapMan 3, JGI v5.5)

Genes assigned to this bin (1):
- CHLRE_09g394102v5 (uncharacterized protein)

MapMan bin: misc > short chain dehydrogenase/reductase (SDR);nucleotide metabolism > phosphotransfer and pyrophosphatases > guanylate kinase
Parent bin: misc > short chain dehydrogenase/reductase (SDR);nucleotide metabolism > phosphotransfer and pyrophosphatases
